Organism: Medicago truncatula
Source: MapMan bin assignment (PLAZA 5.0)

Genes assigned to this bin (4):
Medtr8g037275, Medtr8g037290, Medtr8g037310, Medtr8g037315

MapMan bin: Secondary metabolism > terpenoids > carotenoid biosynthesis > apocarotenoids > class-CCD1 carotenoid cleavage dioxygenase
Identifier: 9.1.6.3.1
Parent bin: Secondary metabolism > terpenoids > carotenoid biosynthesis > apocarotenoids
